Organism: Pedobacter caeni. Proteins placed by automatic annotation (unreviewed entries).

Sub-pathway: UDP-alpha-D-glucuronate from UDP-alpha-D-glucose
Step 1 of 1: UDP-glucose 6-dehydrogenase (EC 1.1.1.22). Genes: SAMN04488522_102276 (A0A1M4ZCV0), SAMN04488522_10820 (A0A1M5N7Y0)
  UDP-alpha-D-glucose + 2 NAD(+) + H2O = UDP-alpha-D-glucuronate + 2 NADH + 3 H(+) [RHEA:23596]

Pathway: UDP-alpha-D-glucuronate biosynthesis (nucleotide-sugar biosynthesis) in Pedobacter caeni.
